# Cell cycle organisation > germline development > embryogenesis > E3 ubiquitin protein ligase (RHF)

Organism: Amborella trichopoda
Source: MapMan bin assignment (PLAZA 5.0)

Genes assigned to this bin (1):
- ATR0697G017

Identifier: 13.7.4.4
Parent bin: Cell cycle organisation > germline development > embryogenesis
